Regulon: LOC106304471 targets (part 2 of 2)
Species: Brassica oleracea
Database: PlantRegMap

Genes with the motif in their promoter, continued:
LOC106318048, LOC106318049, LOC106318053, LOC106318056, LOC106318060, LOC106318065, LOC106318093, LOC106318149, LOC106318159, LOC106318166, LOC106318189, LOC106318240, LOC106318248, LOC106318330, LOC106318379, LOC106318407, LOC106318428, LOC106318454, LOC106318471, LOC106318525, LOC106318526, LOC106318530, LOC106318542, LOC106318543, LOC106318568,
LOC106318573, LOC106318581, LOC106318593, LOC106318663, LOC106318686, LOC106318697, LOC106318700, LOC106318704, LOC106318711, LOC106318720, LOC106318760, LOC106318799, LOC106318814, LOC106318823, LOC106318832, LOC106318842, LOC106318871, LOC106318895, LOC106318902, LOC106318904, LOC106318909, LOC106318928, LOC106318946, LOC106318984, LOC106319003,
LOC106319014, LOC106319019, LOC106319035, LOC106319047, LOC106319060, LOC106319067, LOC106319071, LOC106319090, LOC106319093, LOC106319135, LOC106319162, LOC106319172, LOC106319211, LOC106319231, LOC106319248, LOC106319252, LOC106319298, LOC106319332, LOC106319342, LOC106319346, LOC106319366, LOC106319385, LOC106319386, LOC106319387, LOC106319402,
LOC106319444, LOC106319459, LOC106319460, LOC106319487, LOC106319488, LOC106319498, LOC106319548, LOC106319582, LOC106319592, LOC106319605, LOC106319644, LOC106319650, LOC106319669, LOC106319673, LOC106319689, LOC106319694, LOC106319736, LOC106319757, LOC106319787, LOC106319809, LOC106319813, LOC106319861, LOC106319897, LOC106319906, LOC106319944,
LOC106319970, LOC106319978, LOC106319979, LOC106320004, LOC106320030, LOC106320034, LOC106320037, LOC106320057, LOC106320063, LOC106320068, LOC106320092, LOC106320111, LOC106320125, LOC106320152, LOC106320158, LOC106320199, LOC106320299, LOC106320393, LOC106320510, LOC106320519, LOC106320521, LOC106320530, LOC106320550, LOC106320563, LOC106320585,
LOC106320629, LOC106320660, LOC106320672, LOC106320707, LOC106320708, LOC106320765, LOC106320794, LOC106320836, LOC106320871, LOC106320893, LOC106320910, LOC106320911, LOC106320918, LOC106320927, LOC106320952, LOC106321005, LOC106321035, LOC106321040, LOC106321041, LOC106321110, LOC106321135, LOC106321161, LOC106321171, LOC106321186, LOC106321201,
LOC106321235, LOC106321252, LOC106321254, LOC106321295, LOC106321312, LOC106321314, LOC106321358, LOC106321412, LOC106321460, LOC106321474, LOC106321477, LOC106321592, LOC106321609, LOC106321627, LOC106321672, LOC106321678, LOC106321721, LOC106321745, LOC106321776, LOC106321836, LOC106321930, LOC106321963, LOC106322007, LOC106322088, LOC106322162,
LOC106322230, LOC106322434, LOC106322441, LOC106322445, LOC106322472, LOC106322493, LOC106322521, LOC106322547, LOC106322565, LOC106322570, LOC106322618, LOC106322622, LOC106322654, LOC106322660, LOC106322684, LOC106322780, LOC106322824, LOC106322829, LOC106322852, LOC106322871, LOC106322912, LOC106322991, LOC106322996, LOC106322998, LOC106323003,
LOC106323027, LOC106323043, LOC106323050, LOC106323052, LOC106323068, LOC106323073, LOC106323079, LOC106323080, LOC106323081, LOC106323113, LOC106323145, LOC106323228, LOC106323290, LOC106323321, LOC106323339, LOC106323394, LOC106323403, LOC106323411, LOC106323434, LOC106323435, LOC106323474, LOC106323475, LOC106323484, LOC106323487, LOC106323529,
LOC106323536, LOC106323611, LOC106323628, LOC106323679, LOC106323787, LOC106323790, LOC106323809, LOC106323812, LOC106323830, LOC106323833, LOC106323857, LOC106323891, LOC106323912, LOC106323915, LOC106323916, LOC106323919, LOC106323935, LOC106323943, LOC106323954, LOC106323955, LOC106323965, LOC106323993, LOC106323998, LOC106324010, LOC106324089,
LOC106324136, LOC106324172, LOC106324216, LOC106324232, LOC106324233, LOC106324251, LOC106324306, LOC106324348, LOC106324379, LOC106324425, LOC106324460, LOC106324465, LOC106324492, LOC106324500, LOC106324518, LOC106324538, LOC106324547, LOC106324556, LOC106324588, LOC106324598, LOC106324600, LOC106324612, LOC106324614, LOC106324616, LOC106324647,
LOC106324729, LOC106324733, LOC106324736, LOC106324766, LOC106324769, LOC106324781, LOC106324787, LOC106324815, LOC106324819, LOC106324831, LOC106324845, LOC106324869, LOC106324906, LOC106324918, LOC106324928, LOC106324940, LOC106324942, LOC106324943, LOC106324968, LOC106324975, LOC106325006, LOC106325009, LOC106325010, LOC106325029, LOC106325038,
LOC106325042, LOC106325043, LOC106325056, LOC106325066, LOC106325094, LOC106325098, LOC106325120, LOC106325131, LOC106325147, LOC106325154, LOC106325211, LOC106325224, LOC106325233, LOC106325251, LOC106325258, LOC106325270, LOC106325275, LOC106325302, LOC106325308, LOC106325309, LOC106325312, LOC106325367, LOC106325378, LOC106325404, LOC106325409,
LOC106325412, LOC106325414, LOC106325441, LOC106325461, LOC106325465, LOC106325483, LOC106325505, LOC106325522, LOC106325548, LOC106325553, LOC106325573, LOC106325650, LOC106325658, LOC106325675, LOC106325686, LOC106325708, LOC106325715, LOC106325735, LOC106325740, LOC106325764, LOC106325773, LOC106325792, LOC106325813, LOC106325849, LOC106325880,
LOC106325881, LOC106325940, LOC106325941, LOC106325978, LOC106326008, LOC106326030, LOC106326059, LOC106326078, LOC106326141, LOC106326152, LOC106326170, LOC106326174, LOC106326176, LOC106326181, LOC106326183, LOC106326184, LOC106326207, LOC106326252, LOC106326256, LOC106326269, LOC106326272, LOC106326286, LOC106326287, LOC106326324, LOC106326339,
LOC106326373, LOC106326381, LOC106326385, LOC106326410, LOC106326436, LOC106326499, LOC106326535, LOC106326556, LOC106326574, LOC106326582, LOC106326587, LOC106326637, LOC106326678, LOC106326825, LOC106326842, LOC106326880, LOC106326882, LOC106326890, LOC106326906, LOC106326927, LOC106326940, LOC106326942, LOC106326960, LOC106326970, LOC106326988,
LOC106327018, LOC106327078, LOC106327079, LOC106327082, LOC106327132, LOC106327133, LOC106327135, LOC106327136, LOC106327152, LOC106327159, LOC106327201, LOC106327210, LOC106327317, LOC106327324, LOC106327365, LOC106327370, LOC106327374, LOC106327378, LOC106327450, LOC106327505, LOC106327550, LOC106327555, LOC106327562, LOC106327563, LOC106327602,
LOC106327631, LOC106327634, LOC106327645, LOC106327682, LOC106327731, LOC106327745, LOC106327806, LOC106327821, LOC106327874, LOC106327876, LOC106327902, LOC106327909, LOC106327910, LOC106327927, LOC106327948, LOC106327977, LOC106327986, LOC106327989, LOC106327994, LOC106327996, LOC106328001, LOC106328006, LOC106328047, LOC106328071, LOC106328074,
LOC106328075, LOC106328116, LOC106328143, LOC106328176, LOC106328178, LOC106328232, LOC106328268, LOC106328323, LOC106328376, LOC106328387, LOC106328389, LOC106328404, LOC106328418, LOC106328422, LOC106328459, LOC106328552, LOC106328556, LOC106328573, LOC106328576, LOC106328577, LOC106328597, LOC106328599, LOC106328633, LOC106328668, LOC106328671,
LOC106328698, LOC106328728, LOC106328730, LOC106328748, LOC106328779, LOC106328808, LOC106328821, LOC106328846, LOC106328852, LOC106328895, LOC106328904, LOC106328907, LOC106328926, LOC106329052, LOC106329057, LOC106329061, LOC106329070, LOC106329102, LOC106329144, LOC106329159, LOC106329192, LOC106329199, LOC106329276, LOC106329288, LOC106329341,
LOC106329358, LOC106329366, LOC106329374, LOC106329377, LOC106329379, LOC106329383, LOC106329391, LOC106329400, LOC106329444, LOC106329451, LOC106329464, LOC106329492, LOC106329561, LOC106329572, LOC106329574, LOC106329623, LOC106329668, LOC106329870, LOC106329875, LOC106329885, LOC106329890, LOC106329920, LOC106329977, LOC106329986, LOC106330012,
LOC106330085, LOC106330117, LOC106330118, LOC106330120, LOC106330151, LOC106330161, LOC106330260, LOC106330266, LOC106330270, LOC106330274, LOC106330278, LOC106330485, LOC106330577, LOC106330589, LOC106330593, LOC106330618, LOC106330653, LOC106330704, LOC106330715, LOC106330731, LOC106330732, LOC106330802, LOC106330882, LOC106330885, LOC106330894,
LOC106330900, LOC106331001, LOC106331022, LOC106331054, LOC106331070, LOC106331073, LOC106331080, LOC106331100, LOC106331214, LOC106331308, LOC106331320, LOC106331358, LOC106331369, LOC106331385, LOC106331461, LOC106331473, LOC106331479, LOC106331484, LOC106331487, LOC106331614, LOC106331619, LOC106331646, LOC106331654, LOC106331657, LOC106331698,
LOC106331708, LOC106331724, LOC106331767, LOC106331813, LOC106331865, LOC106331905, LOC106331908, LOC106331912, LOC106331944, LOC106331962, LOC106331976, LOC106331981, LOC106332012, LOC106332056, LOC106332117, LOC106332128, LOC106332208, LOC106332219, LOC106332247, LOC106332267, LOC106332295, LOC106332331, LOC106332335, LOC106332362, LOC106332452,
LOC106332469, LOC106332497, LOC106332533, LOC106332534, LOC106332535, LOC106332564, LOC106332579, LOC106332616, LOC106332618, LOC106332631, LOC106332669, LOC106332681, LOC106332747, LOC106332758, LOC106332763, LOC106332765, LOC106332824, LOC106332828, LOC106332840, LOC106332849, LOC106332893, LOC106332907, LOC106332925, LOC106332954, LOC106333003,
LOC106333033, LOC106333065, LOC106333099, LOC106333110, LOC106333206, LOC106333216, LOC106333236, LOC106333247, LOC106333261, LOC106333294, LOC106333404, LOC106333448, LOC106333476, LOC106333493, LOC106333494, LOC106333496, LOC106333542, LOC106333607, LOC106333700, LOC106333702, LOC106333744, LOC106333775, LOC106333789, LOC106333795, LOC106333840,
LOC106333843, LOC106333859, LOC106333870, LOC106333905, LOC106333917, LOC106333923, LOC106333927, LOC106333967, LOC106333991, LOC106334064, LOC106334081, LOC106334120, LOC106334145, LOC106334171, LOC106334189, LOC106334216, LOC106334235, LOC106334241, LOC106334294, LOC106334346, LOC106334384, LOC106334428, LOC106334469, LOC106334507, LOC106334552,
LOC106334586, LOC106334624, LOC106334625, LOC106334639, LOC106334642, LOC106334651, LOC106334664, LOC106334665, LOC106334728, LOC106334731, LOC106334740, LOC106334760, LOC106334768, LOC106334800, LOC106334804, LOC106334815, LOC106334879, LOC106334888, LOC106334901, LOC106334917, LOC106334928, LOC106334929, LOC106334931, LOC106334961, LOC106334963,
LOC106334964, LOC106334987, LOC106335021, LOC106335025, LOC106335045, LOC106335075, LOC106335082, LOC106335092, LOC106335112, LOC106335117, LOC106335158, LOC106335231, LOC106335251, LOC106335262, LOC106335263, LOC106335273, LOC106335301, LOC106335304, LOC106335308, LOC106335317, LOC106335380, LOC106335411, LOC106335474, LOC106335503, LOC106335540,
LOC106335565, LOC106335567, LOC106335569, LOC106335613, LOC106335639, LOC106335668, LOC106335728, LOC106335788, LOC106335806, LOC106335834, LOC106335857, LOC106335880, LOC106335889, LOC106335891, LOC106335903, LOC106335907, LOC106335928, LOC106335996, LOC106336004, LOC106336019, LOC106336024, LOC106336028, LOC106336031, LOC106336053, LOC106336103,
LOC106336144, LOC106336151, LOC106336190, LOC106336203, LOC106336206, LOC106336266, LOC106336302, LOC106336309, LOC106336314, LOC106336329, LOC106336334, LOC106336357, LOC106336361, LOC106336384, LOC106336452, LOC106336457, LOC106336474, LOC106336504, LOC106336507, LOC106336517, LOC106336530, LOC106336534, LOC106336536, LOC106336551, LOC106336581,
LOC106336587, LOC106336593, LOC106336603, LOC106336605, LOC106336648, LOC106336650, LOC106336661, LOC106336679, LOC106336698, LOC106336758, LOC106336790, LOC106336829, LOC106336838, LOC106336849, LOC106336856, LOC106336920, LOC106336941, LOC106336943, LOC106337028, LOC106337040, LOC106337042, LOC106337077, LOC106337084, LOC106337087, LOC106337149,
LOC106337167, LOC106337227, LOC106337242, LOC106337264, LOC106337286, LOC106337370, LOC106337403, LOC106337407, LOC106337409, LOC106337420, LOC106337428, LOC106337431, LOC106337433, LOC106337450, LOC106337467, LOC106337480, LOC106337486, LOC106337530, LOC106337543, LOC106337553, LOC106337568, LOC106337644, LOC106337705, LOC106337754, LOC106337799,
LOC106337806, LOC106337809, LOC106337835, LOC106337846, LOC106337849, LOC106337873, LOC106337907, LOC106337924, LOC106337956, LOC106337968, LOC106338002, LOC106338033, LOC106338043, LOC106338048, LOC106338090, LOC106338127, LOC106338144, LOC106338156, LOC106338235, LOC106338242, LOC106338288, LOC106338296, LOC106338421, LOC106338493, LOC106338515,
LOC106338518, LOC106338635, LOC106338642, LOC106338657, LOC106338670, LOC106338704, LOC106338741, LOC106338749, LOC106338776, LOC106338779, LOC106338793, LOC106338843, LOC106338849, LOC106338880, LOC106339024, LOC106339033, LOC106339066, LOC106339289, LOC106339298, LOC106339317, LOC106339324, LOC106339326, LOC106339343, LOC106339398, LOC106339409,
LOC106339420, LOC106339428, LOC106339445, LOC106339477, LOC106339495, LOC106339498, LOC106339506, LOC106339541, LOC106339554, LOC106339562, LOC106339570, LOC106339591, LOC106339623, LOC106339645, LOC106339657, LOC106339663, LOC106339677, LOC106339680, LOC106339685, LOC106339687, LOC106339705, LOC106339735, LOC106339764, LOC106339802, LOC106339811,
LOC106339814, LOC106339840, LOC106339855, LOC106339870, LOC106339915, LOC106339935, LOC106339975, LOC106339996, LOC106339997, LOC106340034, LOC106340062, LOC106340072, LOC106340080, LOC106340103, LOC106340118, LOC106340121, LOC106340170, LOC106340189, LOC106340195, LOC106340200, LOC106340215, LOC106340218, LOC106340236, LOC106340271, LOC106340317,
LOC106340332, LOC106340385, LOC106340472, LOC106340490, LOC106340491, LOC106340493, LOC106340505, LOC106340509, LOC106340564, LOC106340598, LOC106340613, LOC106340650, LOC106340683, LOC106340724, LOC106340814, LOC106340815, LOC106340816, LOC106340839, LOC106340908, LOC106340947, LOC106340984, LOC106340985, LOC106341014, LOC106341035, LOC106341039,
LOC106341091, LOC106341134, LOC106341174, LOC106341181, LOC106341212, LOC106341226, LOC106341236, LOC106341287, LOC106341351, LOC106341354, LOC106341356, LOC106341377, LOC106341380, LOC106341442, LOC106341469, LOC106341470, LOC106341492, LOC106341517, LOC106341518, LOC106341540, LOC106341555, LOC106341589, LOC106341625, LOC106341667, LOC106341697,
LOC106341721, LOC106341728, LOC106341760, LOC106341785, LOC106341794, LOC106341805, LOC106341823, LOC106341827, LOC106341844, LOC106341860, LOC106341928, LOC106341929, LOC106341933, LOC106341941, LOC106341944, LOC106341947, LOC106341950, LOC106341966, LOC106341982, LOC106342005, LOC106342011, LOC106342017, LOC106342030, LOC106342079, LOC106342113,
LOC106342152, LOC106342180, LOC106342199, LOC106342222, LOC106342223, LOC106342232, LOC106342237, LOC106342258, LOC106342266, LOC106342285, LOC106342288, LOC106342304, LOC106342309, LOC106342322, LOC106342323, LOC106342352, LOC106342356, LOC106342382, LOC106342383, LOC106342426, LOC106342477, LOC106342527, LOC106342530, LOC106342531, LOC106342605,
LOC106342652, LOC106342680, LOC106342732, LOC106342740, LOC106342758, LOC106342762, LOC106342780, LOC106342794, LOC106342803, LOC106342807, LOC106342814, LOC106342815, LOC106342826, LOC106342829, LOC106342830, LOC106342831, LOC106342839, LOC106342857, LOC106342885, LOC106342912, LOC106342958, LOC106342980, LOC106342997, LOC106343025, LOC106343058,
LOC106343063, LOC106343064, LOC106343082, LOC106343105, LOC106343137, LOC106343235, LOC106343256, LOC106343265, LOC106343268, LOC106343275, LOC106343282, LOC106343298, LOC106343299, LOC106343323, LOC106343328, LOC106343362, LOC106343379, LOC106343400, LOC106343401, LOC106343441, LOC106343466, LOC106343473, LOC106343488, LOC106343496, LOC106343504,
LOC106343529, LOC106343597, LOC106343628, LOC106343652, LOC106343661, LOC106343675, LOC106343698, LOC106343775, LOC106343778, LOC106343781, LOC106343795, LOC106343809, LOC106343813, LOC106343830, LOC106343838, LOC106343862, LOC106343867, LOC106343878, LOC106343918, LOC106343920, LOC106343947, LOC106343964, LOC106344009, LOC106344024, LOC106344040,
LOC106344099, LOC106344139, LOC106344149, LOC106344175, LOC106344224, LOC106344231, LOC106344238, LOC106344279, LOC106344295, LOC106344312, LOC106344328, LOC106344495, LOC106344523, LOC106344524, LOC106344570, LOC106344622, LOC106344633, LOC106344637, LOC106344651, LOC106344715, LOC106344779, LOC106344788, LOC106344824, LOC106344875, LOC106344942,
LOC106344966, LOC106345026, LOC106345034, LOC106345052, LOC106345053, LOC106345059, LOC106345092, LOC106345102, LOC106345104, LOC106345106, LOC106345122, nad1, rps7, TRNAA-AGC, TRNAA-CGC, TRNAD-GUC, TRNAF-GAA, TRNAG-GCC, TRNAI-AAU, TRNAK-CUU, TRNAK-UUU, TRNAP-CGG, TRNAP-UGG, TRNAQ-CUG, TRNAR-ACG,
TRNAS-AGA, TRNAS-UGA, TRNAT-UGU
